Organism: Spirochaeta isovalerica. Proteins placed by automatic annotation (unreviewed entries).

Member: 6-carboxytetrahydropterin synthase (EC 4.1.2.50). Genes: HNR50_003340 (A0A841RF90)
  7,8-dihydroneopterin 3'-triphosphate + H2O = 6-carboxy-5,6,7,8-tetrahydropterin + triphosphate + acetaldehyde + 2 H(+) [RHEA:27966]

Pathway: 7-cyano-7-deazaguanine biosynthesis (purine metabolism) in Spirochaeta isovalerica.
